# Cellular respiration > oxidative phosphorylation > cytochrome c > CCM cytochrome c maturation system (system I) > apocytochrome-heme assembly complex > component CcmFc

Organism: Ananas comosus
Source: MapMan bin assignment (PLAZA 5.0)

Genes assigned to this bin (1):
- Aco025654

Identifier: 2.4.4.2.3.1
Parent bin: Cellular respiration > oxidative phosphorylation > cytochrome c > CCM cytochrome c maturation system (system I) > apocytochrome-heme assembly complex
